Metabolic network seed_Opt224308_1 of Bacillus subtilis (strain 168): one group of reactions.

- inosine:phosphate alpha-D-ribosyltransferase (rxn01358): alpha-D-ribose 1-phosphate + hypoxanthine <=> inosine + phosphate [cytoplasm]. Genes: peg.1967 or peg.2354
- Adenosine:phosphate alpha-D-ribosyltransferase (rxn01138): alpha-D-ribose 1-phosphate + adenine <=> adenosine + phosphate [cytoplasm]. Genes: peg.1967 or peg.2354
- glycogen synthase (ADPGlc) (rxn08615): ADP + Glycogen <=> ADP-alpha-D-glucose + glycogen(n-1) [cytoplasm]. Genes: peg.3098
- palmitoyl-lipoteichoic acid synthesis (n=24), linked, glucose substituted (rxn10298): 24 UDP + Palmitoyllipoteichoic acid (n=24), linked, glucose substituted <=> 24 UDP-alpha-D-glucose + Palmitoyllipoteichoic acid (n=24), linked, unsubstituted [cytoplasm]. Genes: peg.3580
- myristoyl-lipoteichoic acid synthesis (n=24), linked, glucose substituted (rxn10299): 24 UDP + Myristoyllipoteichoic acid (n=24), linked, glucose substituted <=> 24 UDP-alpha-D-glucose + Myristoyllipoteichoic acid (n=24), linked, unsubstituted [cytoplasm]. Genes: peg.3580
- stearoyl-lipoteichoic acid synthesis (n=24), linked, glucose substituted (rxn10300): 24 UDP + Stearoyllipoteichoic acid (n=24), linked, glucose substituted <=> 24 UDP-alpha-D-glucose + Stearoyllipoteichoic acid (n=24), linked, unsubstituted [cytoplasm]. Genes: peg.3580
- isoheptadecanoyl-lipoteichoic acid synthesis (n=24), linked, glucose substituted (rxn10301): 24 UDP + Isoheptadecanoyllipoteichoic acid (n=24), linked, glucose substituted <=> 24 UDP-alpha-D-glucose + Isoheptadecanoyllipoteichoic acid (n=24), linked, unsubstituted [cytoplasm]. Genes: peg.3580
- anteisoheptadecanoyl-lipoteichoic acid synthesis (n=24), linked, glucose substituted (rxn10302): 24 UDP + Anteisoheptadecanoyllipoteichoic acid (n=24), linked, glucose substituted <=> 24 UDP-alpha-D-glucose + Anteisoheptadecanoyllipoteichoic acid (n=24), linked, unsubstituted [cytoplasm]. Genes: peg.3580
- isotetradecanoyl-lipoteichoic acid synthesis (n=24), linked, glucose substituted (rxn10303): 24 UDP + Isotetradecanoyllipoteichoic acid (n=24), linked, glucose substituted <=> 24 UDP-alpha-D-glucose + Isotetradecanoyllipoteichoic acid (n=24), linked, unsubstituted [cytoplasm]. Genes: peg.3580
- isopentadecanoyl-lipoteichoic acid synthesis (n=24), linked, glucose substituted (rxn10304): 24 UDP + Isopentadecanoyllipoteichoic acid (n=24), linked, glucose substituted <=> 24 UDP-alpha-D-glucose + Isopentadecanoyllipoteichoic acid (n=24), linked, unsubstituted [cytoplasm]. Genes: peg.3580
- anteisopentadecanoyl-lipoteichoic acid synthesis (n=24), linked, glucose substituted (rxn10305): 24 UDP + Anteisopentadecanoyllipoteichoic acid (n=24), linked, glucose substituted <=> 24 UDP-alpha-D-glucose + Anteisopentadecanoyllipoteichoic acid (n=24), linked, unsubstituted [cytoplasm]. Genes: peg.3580
- isohexadecanoyl-lipoteichoic acid synthesis (n=24), linked, glucose substituted (rxn10306): 24 UDP + Isohexadecanoyllipoteichoic acid (n=24), linked, glucose substituted <=> 24 UDP-alpha-D-glucose + Isohexadecanoyllipoteichoic acid (n=24), linked, unsubstituted [cytoplasm]. Genes: peg.3580
- GMP:diphosphate 5-phospho-alpha-D-ribosyltransferase (rxn00915): 5-phospho-alpha-D-ribose 1-diphosphate + guanine => GMP + diphosphate [cytoplasm]. Genes: peg.68
- IMP:diphosphate phospho-D-ribosyltransferase (rxn00836): 5-phospho-alpha-D-ribose 1-diphosphate + hypoxanthine => IMP + diphosphate [cytoplasm]. Genes: peg.68
- Deoxyadenosine:orthophosphate ribosyltransferase (rxn01859): 2-deoxy-alpha-D-ribose 1-phosphate + adenine <=> 2'-deoxyadenosine + phosphate [cytoplasm]. Genes: peg.1967 or peg.2354
- guanosine:phosphate alpha-D-ribosyltransferase (rxn01548): alpha-D-ribose 1-phosphate + guanine <=> guanosine + phosphate [cytoplasm]. Genes: peg.1967 or peg.2354
- Deoxyguanosine:orthophosphate ribosyltransferase (rxn01446): 2-deoxy-alpha-D-ribose 1-phosphate + guanine <=> 2'-deoxyguanosine + phosphate [cytoplasm]. Genes: peg.1967 or peg.2354
- Deoxyinosine:orthophosphate ribosyltransferase (rxn01985): 2-deoxy-alpha-D-ribose 1-phosphate + hypoxanthine <=> 2'-deoxyinosine + phosphate [cytoplasm]. Genes: peg.1967 or peg.2354
- sucrose:phosphate alpha-D-glucosyltransferase (rxn00577): D-fructose + alpha-D-glucose 1-phosphate <=> sucrose + phosphate [cytoplasm]
- Poly(glycerol-phosphate) alpha-glucosyltransferase (rxn10193): 45 UDP + Prenol-45n teichoic acid-glucose substituted <=> 45 UDP-alpha-D-glucose + Prenol-45n teichoic acid [cytoplasm]. Genes: peg.3580
- 1-(5-phospho-D-ribosyl)-ATP:diphosphate phospho-alpha-D-ribosyl-transferase (rxn00789): 5-phospho-alpha-D-ribose 1-diphosphate + ATP => diphosphate + 1-(5-phospho-beta-D-ribosyl)-ATP [cytoplasm]. Genes: peg.3498 and peg.3499
- 5-phosphoribosylamine:diphosphate phospho-alpha-D-ribosyltransferase (glutamate-amidating) (rxn00790): 5-phospho-alpha-D-ribose 1-diphosphate + L-glutamine + H2O => diphosphate + 5-phospho-beta-D-ribosylamine + L-glutamate [cytoplasm]. Genes: peg.650
- Nicotinate D-ribonucleotide:diphosphate phosphoribosyltransferase (rxn01265): nicotinate beta-D-ribonucleotide + diphosphate <=> 5-phospho-alpha-D-ribose 1-diphosphate + H(+) + nicotinate [cytoplasm]. Genes: peg.3178
- Nicotinate-nucleotide:pyrophosphate phosphoribosyltransferase (carboxylating) (rxn02402): 5-phospho-alpha-D-ribose 1-diphosphate + 2 H(+) + quinolinate => nicotinate beta-D-ribonucleotide + diphosphate + CO2 [cytoplasm]. Genes: peg.2789
- Nicotinate D-ribonucleoside:orthophosphate ribosyltransferase (rxn01647): beta-D-ribosylnicotinate + phosphate <=> alpha-D-ribose 1-phosphate + H(+) + nicotinate [cytoplasm]. Genes: peg.1967 or peg.2354
- Orotidine-5'-phosphate:diphosphate phospho-alpha-D-ribosyl-transferase (rxn01362): 5-phospho-alpha-D-ribose 1-diphosphate + orotate => orotidine 5'-phosphate + diphosphate [cytoplasm]. Genes: peg.1558
- N-Ribosylnicotinamide:orthophosphate ribosyltransferase (rxn01646): beta-nicotinamide D-riboside + phosphate <=> alpha-D-ribose 1-phosphate + H(+) + nicotinamide [cytoplasm]. Genes: peg.1967 or peg.2354
- Xanthosine:orthophosphate ribosyltransferase (rxn01649): alpha-D-ribose 1-phosphate + xanthine <=> xanthosine + phosphate [cytoplasm]. Genes: peg.1967 or peg.2354
- Cytidine:orthophosphate alpha-D-ribosyltransferase (rxn01648): alpha-D-ribose 1-phosphate + cytosine <=> cytidine + phosphate [cytoplasm]. Genes: peg.3945
- XMP:pyrophosphate phosphoribosyltransferase (rxn01544): 5-phospho-alpha-D-ribose 1-diphosphate + xanthine => XMP + diphosphate [cytoplasm]. Genes: peg.68
- AMP:diphosphate phospho-D-ribosyltransferase (rxn00139): 5-phospho-alpha-D-ribose 1-diphosphate + adenine => diphosphate + AMP [cytoplasm]. Genes: peg.2764
- N-(5-Phospho-D-ribosyl)anthranilate:pyrophosphate phosphoribosyl-transferase (rxn00791): 5-phospho-alpha-D-ribose 1-diphosphate + anthranilate => diphosphate + N-(5-phospho-beta-D-ribosyl)anthranilate [cytoplasm]. Genes: peg.2271
- Uridine:phosphate alpha-D-ribosyltransferase (rxn01366): uridine + phosphate <=> alpha-D-ribose 1-phosphate + Uracil [cytoplasm]. Genes: peg.3945
- UDP-N-acetyl-D-glucosamine:N-acetyl-alpha-D-muramyl(oyl-L-Ala-gamma-D-Glu-L-Lys-D-Ala-D-Ala)-diphosphoundecaprenol 4-beta-N-acetylglucosaminlytransferase (rxn03933): UDP + beta-D-GlcNAc-(1->4)-Mur2Ac(oyl-L-Ala-gamma-D-Glu-L-Lys-D-Ala-D-Ala)-di-trans,octa-cis-undecaprenyl diphosphate + H(+) <=> UDP-N-acetyl-alpha-D-glucosamine + Mur2Ac(oyl-L-Ala-gamma-D-Glu-L-Lys-D-Ala-D-Ala)-di-trans,octa-cis-undecaprenyl diphosphate [cytoplasm]. Genes: peg.1524
- alpha,alpha-Trehalose:orthophosphate beta-D-glucosyltransferase (rxn01966): D-glucose + beta-D-glucose 1-phosphate <=> alpha,alpha-trehalose + phosphate [cytoplasm]. Genes: peg.3463
- UDP-N-acetyl-D-glucosamine:undecaprenyl-diphospho-N-acetylmuramoyl-L-alanyl-gamma-D-glutamyl-meso-2,6-diaminopimeloyl-D-alanyl-D-alanine 4-beta-N-acetylglucosaminlytransferase (rxn03408): UDP + di-trans,octa-cis-undecaprenyl diphospho-[N-acetyl-alpha-D-glucosaminyl-(1->4)]-N-acetyl-alpha-D-muramoyl-L-alanyl-D-glutamyl-meso-2,6-diaminopimeloyl-D-alanyl-D-alanine + H(+) <=> UDP-N-acetyl-alpha-D-glucosamine + di-trans,octa-cis-undecaprenyl diphospho-N-acetyl-alpha-D-muramoyl-L-alanyl-D-glutamyl-meso-2,6-diaminopimeloyl-D-alanyl-D-alanine [cytoplasm]. Genes: peg.1524
- UDP-N-acetyl-D-mannosamine:N-acetyl-beta-D-glucosaminyldiphosphoundecaprenol beta-1,4-N-acetylmannosaminyltransferase (rxn03852): UDP + N-acetyl-beta-D-mannosaminyl-(1->4)-N-acetyl-alpha-D-glucosaminyl di-trans,octa-cis-undecaprenyl diphosphate + H(+) <=> UDP-N-acetyl-alpha-D-mannosamine + N-acetyl-alpha-D-glucosaminyl-di-trans,octa-cis-undecaprenyl diphosphate [cytoplasm]. Genes: peg.3582
- deoxyuridine:orthophosphate 2-deoxy-D-ribosyltransferase (rxn01799): 2-deoxy-alpha-D-ribose 1-phosphate + Uracil <=> 2'-deoxyuridine + phosphate [cytoplasm]. Genes: peg.1967 or peg.3945 or peg.2354
- Maltose:phosphate 1-beta-D-glucosyltransferase (rxn01132): D-glucose + beta-D-glucose 1-phosphate <=> D-maltose + phosphate [cytoplasm]. Genes: peg.3463
- UMP:diphosphate phospho-alpha-D-ribosyltransferase (rxn00711): 5-phospho-alpha-D-ribose 1-diphosphate + Uracil => diphosphate + UMP [cytoplasm]. Genes: peg.1549

Group: Transferases: glycosyltransferases (EC 2.4)
